Pentose phosphate pathway in Donacobius atricapilla

Class: Carbohydrate degradation. Proteins placed by automatic annotation (unreviewed entries).

Sub-pathway: D-glyceraldehyde 3-phosphate and beta-D-fructose 6-phosphate from D-ribose 5-phosphate and D-xylulose 5-phosphate (non-oxidative stage)
Step 2 of 3: transaldolase (EC 2.2.1.2). Genes: Taldo1 (DONATR_R07401, A0A851JR96)
  D-sedoheptulose 7-phosphate + D-glyceraldehyde 3-phosphate = D-erythrose 4-phosphate + beta-D-fructose 6-phosphate [RHEA:17053]

Sub-pathway: D-ribulose 5-phosphate from D-glucose 6-phosphate (oxidative stage)
Step 3 of 3: phosphogluconate dehydrogenase (NADP(+)-dependent, decarboxylating) (EC 1.1.1.44). Genes: Pgd (DONATR_R09189, A0A851J1T6)
  6-phospho-D-gluconate + NADP(+) = D-ribulose 5-phosphate + CO2 + NADPH [RHEA:10116]

Not placed at a step:
Other members. Genes: H6pd (DONATR_R07960, A0A851J8L0), Wrn (DONATR_R05822, A0A851J9R7), Rpia (DONATR_R12603, A0A851JIY2)
